Pathway: Cyanoamino acid metabolism - Clostridium saccharobutylicum
KEGG pathway csb00460
Organism: Clostridium saccharobutylicum (Prokaryotes > Bacteria > Clostridia > Clostridium)
The steps and any description are KEGG's general ones. This genome's genes are matched to them by orthology.
Class: Metabolism > Metabolism of other amino acids

Reactions
* Hydrogen cyanide => Ammonia. Hydrogen cyanide + 2 H2O <=> Ammonia + Formate (R00152, EC 3.5.5.-). Catalysed by cyanide dihydratase: nit (CLSA_c25330).
* L-Asparagine => L-Aspartate. L-Asparagine + H2O <=> L-Aspartate + Ammonia (R00485, EC 3.5.1.1). Catalysed by L-asparaginase: ansA (CLSA_c27910).
* Dhurrin => (S)-4-Hydroxymandelonitrile. Dhurrin + H2O <=> (S)-4-Hydroxymandelonitrile + beta-D-Glucose (R10035, EC 3.2.1.21). Catalysed by beta-glucosidase: bglB (CLSA_c18780), CLSA_c36750.
* Glycine <=> L-Serine. 5,10-Methylenetetrahydrofolate + Glycine + H2O <=> Tetrahydrofolate + L-Serine (R00945, EC 2.1.2.1). Catalysed by glycine hydroxymethyltransferase: glyA (CLSA_c27950).
* Prunasin => Mandelonitrile. Prunasin + H2O <=> Mandelonitrile + D-Glucose (R02558, EC 3.2.1.21). Catalysed by beta-glucosidase: bglB, CLSA_c36750.
* Amygdalin => Prunasin. Prunasin + D-Glucose <=> Amygdalin + H2O (R02985, EC 3.2.1.21). Catalysed by beta-glucosidase: bglB, CLSA_c36750.
* Lotaustralin => (2R)-2-Hydroxy-2-methylbutanenitrile. Lotaustralin + H2O <=> (2R)-2-Hydroxy-2-methylbutanenitrile + beta-D-Glucose (R10039, EC 3.2.1.21). Catalysed by beta-glucosidase: bglB, CLSA_c36750.
* Linamarin => Acetone cyanohydrin. Linamarin + H2O <=> Acetone cyanohydrin + beta-D-Glucose (R10040, EC 3.2.1.21). Catalysed by beta-glucosidase: bglB, CLSA_c36750.
